Clusters of the STRING functional association network
Organism: Terasakiispira papahanaumokuakeensis

Structural constituent of ribosome: rpsP (30S ribosomal protein S16); rplM (50S ribosomal protein L13); rpsI (30S ribosomal protein S9); infA (Translation initiation factor IF-1); rpsB (30S ribosomal protein S2); rplQ (50S ribosomal protein L17); rpsD (30S ribosomal protein S4); rpsM (30S ribosomal protein S13); secY (Preprotein translocase subunit SecY); rplO (50S ribosomal protein L15); rpmD (50S ribosomal protein L30); rpsE (30S ribosomal protein S5); rplR (50S ribosomal protein L18); rplF (50S ribosomal protein L6); rpsH (30S ribosomal protein S8); rpsN (30S ribosomal protein S14); rplE (50S ribosomal protein L5); rplX (50S ribosomal protein L24); rplN (50S ribosomal protein L14); rpsQ (30S ribosomal protein S17); rpmC (50S ribosomal protein L29); rplP (50S ribosomal protein L16); rpsC (30S ribosomal protein S3); rplV (50S ribosomal protein L22); rpsS (30S ribosomal protein S19); rplB (50S ribosomal protein L2); rplW (50S ribosomal protein L23); rplD (50S ribosomal protein L4); rplC (50S ribosomal protein L3); rpsJ (30S ribosomal protein S10); fusA (Translation elongation factor G); rpsG (30S ribosomal protein S7); rpsL (30S ribosomal protein S12); rplL (50S ribosomal protein L7/L12); rplJ (50S ribosomal protein L10); rplA (50S ribosomal protein L1); rpsO (30S ribosomal protein S15)
Structural constituent of ribosome: rpsP (30S ribosomal protein S16); rplM (50S ribosomal protein L13); rpsI (30S ribosomal protein S9); rpsB (30S ribosomal protein S2); rplQ (50S ribosomal protein L17); rpsD (30S ribosomal protein S4); secY (Preprotein translocase subunit SecY); rplO (50S ribosomal protein L15); rpmD (50S ribosomal protein L30); rplR (50S ribosomal protein L18); rplF (50S ribosomal protein L6); rpsH (30S ribosomal protein S8); rpsN (30S ribosomal protein S14); rplE (50S ribosomal protein L5); rplX (50S ribosomal protein L24); rplN (50S ribosomal protein L14); rpsQ (30S ribosomal protein S17); rpmC (50S ribosomal protein L29); rplP (50S ribosomal protein L16); rplV (50S ribosomal protein L22); rplB (50S ribosomal protein L2); rplW (50S ribosomal protein L23); rplC (50S ribosomal protein L3); rpsJ (30S ribosomal protein S10); fusA (Translation elongation factor G); rpsG (30S ribosomal protein S7); rpsL (30S ribosomal protein S12); rplL (50S ribosomal protein L7/L12); rplJ (50S ribosomal protein L10); rplA (50S ribosomal protein L1); rpsO (30S ribosomal protein S15)
Peptidase M23, and ABC transporter, lipoprotein release, LolD-like: ODC02320.1 (Hypothetical protein); ftsE (Cell division ATP-binding protein FtsE); ODC05109.1 (Cell division protein); ODC05169.1 (Hypothetical protein); ODC03340.1 (Hypothetical protein); ODC04731.1 (Hypothetical protein); ODC05532.1 (Peptidase M23)
Structural constituent of ribosome: rplM (50S ribosomal protein L13); secY (Preprotein translocase subunit SecY); rplO (50S ribosomal protein L15); rpmD (50S ribosomal protein L30); rplR (50S ribosomal protein L18); rplF (50S ribosomal protein L6); rpsH (30S ribosomal protein S8); rplE (50S ribosomal protein L5); rplX (50S ribosomal protein L24); rplN (50S ribosomal protein L14); rpsQ (30S ribosomal protein S17); rpmC (50S ribosomal protein L29); rplP (50S ribosomal protein L16); rplV (50S ribosomal protein L22); rplW (50S ribosomal protein L23); rplC (50S ribosomal protein L3)
Mixed, incl. Large ribosomal subunit, and Nucleotide-binding alpha-beta plait domain superfamily: rplM (50S ribosomal protein L13); rplO (50S ribosomal protein L15); rpmD (50S ribosomal protein L30); rplR (50S ribosomal protein L18); rplF (50S ribosomal protein L6); rplP (50S ribosomal protein L16); rplV (50S ribosomal protein L22); rplW (50S ribosomal protein L23); rplC (50S ribosomal protein L3)
Mixed, incl. Peptidoglycan binding, and Lysozyme-like domain superfamily: ODC02354.1 (Hypothetical protein); mltF (Lytic transglycosylase F); ODC02421.1 (N-acetylmuramoyl-L-alanine amidase); ODC02478.1 (Hypothetical protein); ODC02656.1 (Rod shape-determining protein MreD); ODC02659.1 (TIGR02099 family protein); ODC02692.1 (Hypothetical protein); ODC02921.1 (Fluoroquinolone resistance protein); ODC02939.1 (Lytic transglycosylase); ODC02941.1 (Hypothetical protein); ODC03309.1 (Hypothetical protein); truA (tRNA pseudouridine(38-40) synthase TruA); BFW38_06875 (acetyl-CoA carboxylase subunit beta); ODC03312.1 (Hypothetical protein); ODC03313.1 (Hypothetical protein); rlmJ (Hypothetical protein); ODC03769.1 (Hypothetical protein); ODC03770.1 (Hypothetical protein); ODC03771.1 (Hypothetical protein); ODC03772.1 (RNA polymerase sigma factor RpoE); zipA (Hypothetical protein); ODC04216.1 (Hypothetical protein); ODC04221.1 (Hypothetical protein); ODC04746.1 (Xaa-Pro aminopeptidase); ODC04747.1 (Hypothetical protein); ODC04748.1 (Hypothetical protein); ODC04749.1 (Hypothetical protein); ODC05530.1 (Hypothetical protein); ODC04810.1 (Hypothetical protein); ODC04811.1 (Hypothetical protein); ODC04928.1 (Hypothetical protein); xerC (Hypothetical protein); ODC04930.1 (Hypothetical protein)
Mixed, incl. Lysozyme-like domain superfamily, and Peptidoglycan binding: ODC02354.1 (Hypothetical protein); mltF (Lytic transglycosylase F); ODC02421.1 (N-acetylmuramoyl-L-alanine amidase); ODC02478.1 (Hypothetical protein); ODC02656.1 (Rod shape-determining protein MreD); ODC02659.1 (TIGR02099 family protein); ODC02692.1 (Hypothetical protein); ODC02921.1 (Fluoroquinolone resistance protein); ODC02939.1 (Lytic transglycosylase); ODC02941.1 (Hypothetical protein); ODC03769.1 (Hypothetical protein); ODC03770.1 (Hypothetical protein); ODC03771.1 (Hypothetical protein); ODC03772.1 (RNA polymerase sigma factor RpoE); zipA (Hypothetical protein); ODC04216.1 (Hypothetical protein); ODC04221.1 (Hypothetical protein); ODC04746.1 (Xaa-Pro aminopeptidase); ODC04747.1 (Hypothetical protein); ODC04748.1 (Hypothetical protein); ODC04749.1 (Hypothetical protein); ODC05530.1 (Hypothetical protein); ODC04810.1 (Hypothetical protein); ODC04811.1 (Hypothetical protein)
Mixed, incl. Lysozyme-like domain superfamily, and Peptidoglycan binding: ODC02354.1 (Hypothetical protein); mltF (Lytic transglycosylase F); ODC02421.1 (N-acetylmuramoyl-L-alanine amidase); ODC02478.1 (Hypothetical protein); ODC02656.1 (Rod shape-determining protein MreD); ODC02659.1 (TIGR02099 family protein); ODC02692.1 (Hypothetical protein); ODC02921.1 (Fluoroquinolone resistance protein); ODC02939.1 (Lytic transglycosylase); ODC02941.1 (Hypothetical protein); zipA (Hypothetical protein); ODC04216.1 (Hypothetical protein); ODC04221.1 (Hypothetical protein); ODC05530.1 (Hypothetical protein); ODC04810.1 (Hypothetical protein); ODC04811.1 (Hypothetical protein)
Mixed, incl. AsmA-like C-terminal region, and Penicillin-binding protein, transpeptidase: ODC02478.1 (Hypothetical protein); ODC02656.1 (Rod shape-determining protein MreD); ODC02659.1 (TIGR02099 family protein); ODC02692.1 (Hypothetical protein); zipA (Hypothetical protein); ODC04221.1 (Hypothetical protein)
Lysin motif, and Salmonella infection: ODC02354.1 (Hypothetical protein); ODC02421.1 (N-acetylmuramoyl-L-alanine amidase); ODC02921.1 (Fluoroquinolone resistance protein); ODC02939.1 (Lytic transglycosylase); ODC04216.1 (Hypothetical protein)
Peptidoglycan binding, and Toxin biosynthetic process: ODC03309.1 (Hypothetical protein); truA (tRNA pseudouridine(38-40) synthase TruA); BFW38_06875 (acetyl-CoA carboxylase subunit beta); ODC03312.1 (Hypothetical protein); ODC03313.1 (Hypothetical protein)
Mixed, incl. Membrane assembly, and Lipoprotein localization: bamB (Outer membrane protein assembly factor BamB); ODC02323.1 (Hypothetical protein); hisS (histidine--tRNA ligase); ODC02325.1 (Hypothetical protein); ODC02326.1 (Hypothetical protein); ODC02340.1 (LPS export ABC transporter permease LptG); ODC05099.1 (LPS export ABC transporter permease LptF); ODC02437.1 (Hypothetical protein); orn (Oligoribonuclease); rsgA (Ribosome biogenesis GTPase RsgA); lptD (Hypothetical protein); surA (Hypothetical protein); pdxA (4-hydroxythreonine-4-phosphate dehydrogenase PdxA); rsmA (16S rRNA (adenine(1518)-N(6)/adenine(1519)-N(6))- dimethyltransferase); cca (Hypothetical protein); ODC02600.1 (Hypothetical protein); lolB (Outer membrane lipoprotein LolB); ODC02640.1 (Hypothetical protein); ODC02669.1 (LPS export ABC transporter ATP-binding protein); lptA (Lipopolysaccharide transport periplasmic protein LptA); ODC02671.1 (LPS export ABC transporter periplasmic protein LptC); ODC02688.1 (Stringent starvation protein A); ODC02689.1 (ClpXP protease specificity-enhancing factor); ODC02736.1 (Hypothetical protein); trmJ-2 (RNA methyltransferase); ODC02965.1 (Cell division protein FtsX); lolD (Lipoprotein releasing system, ATP-binding protein); ODC03163.1 (Hypothetical protein); ODC03675.1 (Hypothetical protein); lpxH (UDP-2,3-diacylglucosamine diphosphatase); lolA (Outer membrane lipoprotein carrier protein LolA); ODC03777.1 (Hypothetical protein); lapB (Lipopolysaccharide assembly protein LapB); ODC03898.1 (Hypothetical protein); lptE (Hypothetical protein); bamA (Outer membrane protein assembly factor BamA); ftsB (Hypothetical protein); ODC04394.1 (Hypothetical protein); ODC04424.1 (Hypothetical protein); bamD (Hypothetical protein); ODC04896.1 (Ubiquinone-binding protein); ODC04897.1 (RnfH family protein); bamE (Hypothetical protein)
Mixed, incl. Membrane assembly, and Lipoprotein localization: bamB (Outer membrane protein assembly factor BamB); ODC02323.1 (Hypothetical protein); hisS (histidine--tRNA ligase); ODC02325.1 (Hypothetical protein); ODC02326.1 (Hypothetical protein); ODC02340.1 (LPS export ABC transporter permease LptG); ODC05099.1 (LPS export ABC transporter permease LptF); ODC02437.1 (Hypothetical protein); lptD (Hypothetical protein); surA (Hypothetical protein); pdxA (4-hydroxythreonine-4-phosphate dehydrogenase PdxA); rsmA (16S rRNA (adenine(1518)-N(6)/adenine(1519)-N(6))- dimethyltransferase); ODC02600.1 (Hypothetical protein); lolB (Outer membrane lipoprotein LolB); ODC02640.1 (Hypothetical protein); ODC02669.1 (LPS export ABC transporter ATP-binding protein); lptA (Lipopolysaccharide transport periplasmic protein LptA); ODC02671.1 (LPS export ABC transporter periplasmic protein LptC); ODC02736.1 (Hypothetical protein); trmJ-2 (RNA methyltransferase); ODC02965.1 (Cell division protein FtsX); lolD (Lipoprotein releasing system, ATP-binding protein); ODC03675.1 (Hypothetical protein); lolA (Outer membrane lipoprotein carrier protein LolA); ODC03898.1 (Hypothetical protein); lptE (Hypothetical protein); bamA (Outer membrane protein assembly factor BamA); ODC04394.1 (Hypothetical protein); ODC04424.1 (Hypothetical protein); bamD (Hypothetical protein); bamE (Hypothetical protein)
Mixed, incl. Lipoprotein localization, and Lipopolysaccharide transport: ODC02340.1 (LPS export ABC transporter permease LptG); ODC05099.1 (LPS export ABC transporter permease LptF); lptD (Hypothetical protein); lolB (Outer membrane lipoprotein LolB); ODC02640.1 (Hypothetical protein); ODC02669.1 (LPS export ABC transporter ATP-binding protein); lptA (Lipopolysaccharide transport periplasmic protein LptA); ODC02671.1 (LPS export ABC transporter periplasmic protein LptC); ODC02736.1 (Hypothetical protein); ODC02965.1 (Cell division protein FtsX); lolD (Lipoprotein releasing system, ATP-binding protein); lolA (Outer membrane lipoprotein carrier protein LolA); lptE (Hypothetical protein)
Permease LptG/LptF-related, and Lipopolysaccharide transport: ODC02340.1 (LPS export ABC transporter permease LptG); ODC05099.1 (LPS export ABC transporter permease LptF); ODC02669.1 (LPS export ABC transporter ATP-binding protein); lptA (Lipopolysaccharide transport periplasmic protein LptA); ODC02671.1 (LPS export ABC transporter periplasmic protein LptC)
Lipoprotein localization: lolB (Outer membrane lipoprotein LolB); ODC02640.1 (Hypothetical protein); ODC02965.1 (Cell division protein FtsX); lolD (Lipoprotein releasing system, ATP-binding protein); lolA (Outer membrane lipoprotein carrier protein LolA)
Protein insertion into membrane: bamB (Outer membrane protein assembly factor BamB); ODC02437.1 (Hypothetical protein); ODC02600.1 (Hypothetical protein); ODC03675.1 (Hypothetical protein); ODC03898.1 (Hypothetical protein); bamA (Outer membrane protein assembly factor BamA); ODC04394.1 (Hypothetical protein); ODC04424.1 (Hypothetical protein); bamD (Hypothetical protein); bamE (Hypothetical protein)
Protein insertion into membrane: bamB (Outer membrane protein assembly factor BamB); ODC02600.1 (Hypothetical protein); bamA (Outer membrane protein assembly factor BamA); bamD (Hypothetical protein); bamE (Hypothetical protein)
Mostly uncharacterized, incl. Quinone binding, and Oligoribonuclease: orn (Oligoribonuclease); rsgA (Ribosome biogenesis GTPase RsgA); cca (Hypothetical protein); ODC02688.1 (Stringent starvation protein A); ODC02689.1 (ClpXP protease specificity-enhancing factor); ODC03163.1 (Hypothetical protein); lpxH (UDP-2,3-diacylglucosamine diphosphatase); ODC03777.1 (Hypothetical protein); lapB (Lipopolysaccharide assembly protein LapB); ftsB (Hypothetical protein); ODC04896.1 (Ubiquinone-binding protein); ODC04897.1 (RnfH family protein)
Mixed, incl. Poly A polymerase head domain, and Regulation of protein catabolic process: cca (Hypothetical protein); ODC02688.1 (Stringent starvation protein A); ODC02689.1 (ClpXP protease specificity-enhancing factor); lpxH (UDP-2,3-diacylglucosamine diphosphatase); ftsB (Hypothetical protein)
Mixed, incl. DUS-like, FMN-binding domain, and Maf-like protein: ODC02369.1 (Hypothetical protein); dusC (Hypothetical protein); ODC02657.1 (Septum formation protein Maf); ODC02987.1 (Septum formation protein Maf); dusA (tRNA dihydrouridine(20/20a) synthase DusA); ODC03093.1 (Hypothetical protein); ODC03094.1 (Hypothetical protein); ODC05274.1 (Hypothetical protein); ODC03524.1 (Hypothetical protein); trmA (tRNA (uridine(54)-C5)-methyltransferase TrmA); prmA (Ribosomal protein L11 methyltransferase); ODC05373.1 (tRNA dihydrouridine synthase DusB); ODC05374.1 (Fis family transcriptional regulator); trmB (tRNA (guanosine(46)-N7)-methyltransferase TrmB)
Mixed, incl. Methyltransferase complex, and DUS-like, FMN-binding domain: dusC (Hypothetical protein); ODC03524.1 (Hypothetical protein); trmA (tRNA (uridine(54)-C5)-methyltransferase TrmA); prmA (Ribosomal protein L11 methyltransferase); ODC05373.1 (tRNA dihydrouridine synthase DusB); ODC05374.1 (Fis family transcriptional regulator); trmB (tRNA (guanosine(46)-N7)-methyltransferase TrmB)
Mixed, incl. Protein lipoylation, and Ribosome assembly: ODC02373.1 (Hypothetical protein); ODC02374.1 (Hypothetical protein); gcvH (Glycine cleavage system protein H); ODC02376.1 (Hypothetical protein); ODC02377.1 (Thioesterase); ODC02378.1 (Hypothetical protein); ODC02532.1 (Hypothetical protein); lipA (Lipoyl synthase); lipB (Octanoyltransferase); ODC03952.1 (Hypothetical protein); rlpA-2 (Hypothetical protein); ODC03955.1 (Lytic murein transglycosylase B); rlmH (23S rRNA (pseudouridine(1915)-N(3))-methyltransferase RlmH); rsfS (Ribosome silencing factor); nadD (Hypothetical protein); ODC04309.1 (Hypothetical protein); ODC04855.1 (RNA-binding protein)
Mixed, incl. Protein lipoylation, and Ribosome assembly: gcvH (Glycine cleavage system protein H); lipA (Lipoyl synthase); lipB (Octanoyltransferase); ODC03952.1 (Hypothetical protein); rlpA-2 (Hypothetical protein); ODC03955.1 (Lytic murein transglycosylase B); rlmH (23S rRNA (pseudouridine(1915)-N(3))-methyltransferase RlmH); rsfS (Ribosome silencing factor); nadD (Hypothetical protein); ODC04855.1 (RNA-binding protein)
Mixed, incl. Rare lipoprotein A, and Negative regulation of translation: rlpA-2 (Hypothetical protein); ODC03955.1 (Lytic murein transglycosylase B); rlmH (23S rRNA (pseudouridine(1915)-N(3))-methyltransferase RlmH); rsfS (Ribosome silencing factor); nadD (Hypothetical protein)
Mixed, incl. Peptide binding, and KOW (Kyprides, Ouzounis, Woese) motif.: secY (Preprotein translocase subunit SecY); rpsH (30S ribosomal protein S8); rplE (50S ribosomal protein L5); rplX (50S ribosomal protein L24); rpsQ (30S ribosomal protein S17)
Mixed, incl. acyl-CoA hydrolase activity, and One carbon pool by folate: ODC02373.1 (Hypothetical protein); ODC02374.1 (Hypothetical protein); ODC02376.1 (Hypothetical protein); ODC02377.1 (Thioesterase); ODC02378.1 (Hypothetical protein); ODC02532.1 (Hypothetical protein); ODC04309.1 (Hypothetical protein)
Mixed, incl. HotDog domain superfamily, and Cell cycle: ODC02219.1 (Hypothetical protein); ODC05138.1 (AsnC family transcriptional regulator); BFW38_04575 (Hypothetical protein); ODC03426.1 (YciK family oxidoreductase); cpoB (Tol-pal system protein YbgF); pal (Peptidoglycan-associated lipoprotein); tolB (Tol-Pal system beta propeller repeat protein TolB); ODC03429.1 (Hypothetical protein); tolR (Protein TolR); tolQ (Protein TolQ); ODC03432.1 (Tol-pal system-associated acyl-CoA thioesterase); ruvB (Holliday junction DNA helicase RuvB); ruvA (Holliday junction DNA helicase RuvA); ODC03435.1 (Hypothetical protein); ruvC (Crossover junction endodeoxyribonuclease RuvC); ODC03437.1 (Hypothetical protein); ODC03439.1 (FmdB family transcriptional regulator); ODC03440.1 (Hypothetical protein); ODC05273.1 (Hypothetical protein); ODC05290.1 (2OG-Fe(II) oxygenase); ODC03639.1 (Thioesterase); ODC05335.1 (Recombination factor protein RarA); ODC05337.1 (Hypothetical protein); aat (leucyl/phenylalanyl-tRNA--protein transferase); bpt (Arginyltransferase); ODC04285.1 (Hypothetical protein); ODC04306.1 (aminoacyl-tRNA deacylase); ODC04307.1 (Thioesterase); ODC05443.1 (Hypothetical protein); ODC04333.1 (Hypothetical protein); ODC04794.1 (Reactive intermediate/imine deaminase); crcB (Fluoride ion transporter CrcB); ODC04939.1 (acyl-CoA thioesterase); ubiC (Hypothetical protein)
Mixed, incl. HotDog domain superfamily, and Holliday junction resolvase complex: ODC02219.1 (Hypothetical protein); BFW38_04575 (Hypothetical protein); ODC03426.1 (YciK family oxidoreductase); cpoB (Tol-pal system protein YbgF); pal (Peptidoglycan-associated lipoprotein); tolB (Tol-Pal system beta propeller repeat protein TolB); ODC03429.1 (Hypothetical protein); tolR (Protein TolR); tolQ (Protein TolQ); ODC03432.1 (Tol-pal system-associated acyl-CoA thioesterase); ruvB (Holliday junction DNA helicase RuvB); ruvA (Holliday junction DNA helicase RuvA); ODC03435.1 (Hypothetical protein); ruvC (Crossover junction endodeoxyribonuclease RuvC); ODC03437.1 (Hypothetical protein); ODC03439.1 (FmdB family transcriptional regulator); ODC03440.1 (Hypothetical protein); ODC05273.1 (Hypothetical protein); ODC05290.1 (2OG-Fe(II) oxygenase); ODC03639.1 (Thioesterase); ODC04285.1 (Hypothetical protein); ODC04306.1 (aminoacyl-tRNA deacylase); ODC04307.1 (Thioesterase); ODC05443.1 (Hypothetical protein); ODC04333.1 (Hypothetical protein); ODC04794.1 (Reactive intermediate/imine deaminase); ODC04939.1 (acyl-CoA thioesterase); ubiC (Hypothetical protein)
Mixed, incl. Holliday junction resolvase complex, and Cell cycle: ODC03426.1 (YciK family oxidoreductase); cpoB (Tol-pal system protein YbgF); pal (Peptidoglycan-associated lipoprotein); tolB (Tol-Pal system beta propeller repeat protein TolB); ODC03429.1 (Hypothetical protein); tolR (Protein TolR); tolQ (Protein TolQ); ruvB (Holliday junction DNA helicase RuvB); ruvA (Holliday junction DNA helicase RuvA); ODC03435.1 (Hypothetical protein); ruvC (Crossover junction endodeoxyribonuclease RuvC); ODC03437.1 (Hypothetical protein); ODC03439.1 (FmdB family transcriptional regulator); ODC03440.1 (Hypothetical protein); ODC05273.1 (Hypothetical protein); ODC05290.1 (2OG-Fe(II) oxygenase)
Holliday junction resolvase complex, and Cell cycle: ODC03426.1 (YciK family oxidoreductase); cpoB (Tol-pal system protein YbgF); pal (Peptidoglycan-associated lipoprotein); tolB (Tol-Pal system beta propeller repeat protein TolB); ODC03429.1 (Hypothetical protein); tolR (Protein TolR); tolQ (Protein TolQ); ruvB (Holliday junction DNA helicase RuvB); ruvA (Holliday junction DNA helicase RuvA); ODC03435.1 (Hypothetical protein); ruvC (Crossover junction endodeoxyribonuclease RuvC)
Mixed, incl. Outer membrane protein, OmpA-like, conserved site, and Protein complex oligomerization: cpoB (Tol-pal system protein YbgF); pal (Peptidoglycan-associated lipoprotein); tolB (Tol-Pal system beta propeller repeat protein TolB); tolR (Protein TolR); tolQ (Protein TolQ)
Mixed, incl. Carnitine catabolic process, and Acyl-CoA thioester hydrolase YbgC/YbaW family: BFW38_04575 (Hypothetical protein); ODC03432.1 (Tol-pal system-associated acyl-CoA thioesterase); ODC03639.1 (Thioesterase); ODC04285.1 (Hypothetical protein); ODC04333.1 (Hypothetical protein); ODC04794.1 (Reactive intermediate/imine deaminase); ODC04939.1 (acyl-CoA thioesterase); ubiC (Hypothetical protein)
Leucyltransferase activity, and DNA polymerase III, clamp loader complex, gamma/delta/delta subunit, C-terminal: ODC05335.1 (Recombination factor protein RarA); ODC05337.1 (Hypothetical protein); aat (leucyl/phenylalanyl-tRNA--protein transferase); bpt (Arginyltransferase); crcB (Fluoride ion transporter CrcB)
Mixed, incl. Valine, leucine and isoleucine degradation, and acyl-CoA dehydrogenase activity: ODC05068.1 (Hypothetical protein); ODC02193.1 (succinyl-CoA--3-ketoacid-CoA transferase); ODC02194.1 (succinyl-CoA--3-ketoacid-CoA transferase); ODC02298.1 (NAD-dependent phenylacetaldehyde dehydrogenase); ODC02307.1 (Alcohol dehydrogenase); ODC02537.1 (Catalyzes the formation of acetyl phosphate from acetyl-CoA and phosph); ackA (Acetate kinase); fadE (acyl-CoA dehydrogenase); ODC02902.1 (acetyl-CoA hydrolase); ODC03025.1 (hydroxymethylglutaryl-CoA lyase); ODC03082.1 (acyl-CoA synthetase); ODC03141.1 (Isocitrate lyase); ODC03152.1 (Multifunctional fatty acid oxidation complex subunit alpha); fadA (3-ketoacyl-CoA thiolase); ODC03170.1 (hydroxymethylglutaryl-CoA lyase); ODC03171.1 (Hypothetical protein); ODC03172.1 (Hypothetical protein); ODC03173.1 (methylcrotonoyl-CoA carboxylase); ODC03174.1 (isovaleryl-CoA dehydrogenase); ODC03269.1 (Methylmalonate-semialdehyde dehydrogenase (acylating)); ODC03270.1 (acyl-CoA dehydrogenase); ODC03271.1 (enoyl-CoA hydratase); ODC05255.1 (enoyl-CoA hydratase); ODC03272.1 (3-hydroxyisobutyrate dehydrogenase); prpE (Catalyzes the formation of propionyl-CoA using propionate as a substra); BFW38_07455 (Glycine/betaine ABC transporter ATP-binding protein); ODC03488.1 (Hypothetical protein); ODC03560.1 (3-hydroxyisobutyrate dehydrogenase); ODC03561.1 (Aldehyde dehydrogenase); ODC03609.1 (Electron transfer flavoprotein subunit beta); ODC03610.1 (Electron transfer flavoprotein subunit beta); ODC05310.1 (Electron transfer flavoprotein-ubiquinone oxidoreductase); ODC05328.1 (acetoacetate--CoA ligase); ODC03827.1 (Non-ribosomal peptide synthetase); acsA (acetate--CoA ligase); ODC05390.1 (3-oxoadipate enol-lactone hydrolase); ODC04027.1 (3-oxoadipyl-CoA thiolase); ODC04028.1 (3-oxoadipate--succinyl-CoA transferase subunit B); ODC04029.1 (3-oxoadipate--succinyl-CoA transferase subunit A); ODC04030.1 (IclR family transcriptional regulator); ODC05406.1 (acyl-CoA dehydrogenase); ODC04092.1 (acyl-CoA dehydrogenase); ODC05407.1 (acyl-CoA dehydrogenase); ODC04098.1 (AMP-binding protein); ODC04099.1 (acetyl-CoA acetyltransferase); ODC04498.1 (Long-chain fatty acid--CoA ligase); ODC04566.1 (Aldehyde dehydrogenase); ODC04868.1 (acetyl-CoA acetyltransferase); glcB (Malate synthase G); ODC05567.1 (acyl-CoA dehydrogenase); ODC05568.1 (CoA-transferase)
Mixed, incl. Valine, leucine and isoleucine degradation, and AMP-binding enzyme C-terminal domain: ODC05068.1 (Hypothetical protein); ODC02193.1 (succinyl-CoA--3-ketoacid-CoA transferase); ODC02194.1 (succinyl-CoA--3-ketoacid-CoA transferase); ODC02298.1 (NAD-dependent phenylacetaldehyde dehydrogenase); ODC02307.1 (Alcohol dehydrogenase); ODC02537.1 (Catalyzes the formation of acetyl phosphate from acetyl-CoA and phosph); ackA (Acetate kinase); fadE (acyl-CoA dehydrogenase); ODC02902.1 (acetyl-CoA hydrolase); ODC03025.1 (hydroxymethylglutaryl-CoA lyase); ODC03082.1 (acyl-CoA synthetase); ODC03141.1 (Isocitrate lyase); ODC03152.1 (Multifunctional fatty acid oxidation complex subunit alpha); fadA (3-ketoacyl-CoA thiolase); ODC03170.1 (hydroxymethylglutaryl-CoA lyase); ODC03171.1 (Hypothetical protein); ODC03172.1 (Hypothetical protein); ODC03173.1 (methylcrotonoyl-CoA carboxylase); ODC03174.1 (isovaleryl-CoA dehydrogenase); ODC03269.1 (Methylmalonate-semialdehyde dehydrogenase (acylating)); ODC03270.1 (acyl-CoA dehydrogenase); ODC03271.1 (enoyl-CoA hydratase); ODC05255.1 (enoyl-CoA hydratase); ODC03272.1 (3-hydroxyisobutyrate dehydrogenase); prpE (Catalyzes the formation of propionyl-CoA using propionate as a substra); BFW38_07455 (Glycine/betaine ABC transporter ATP-binding protein); ODC03488.1 (Hypothetical protein); ODC03560.1 (3-hydroxyisobutyrate dehydrogenase); ODC03561.1 (Aldehyde dehydrogenase); ODC03609.1 (Electron transfer flavoprotein subunit beta); ODC03610.1 (Electron transfer flavoprotein subunit beta); ODC05310.1 (Electron transfer flavoprotein-ubiquinone oxidoreductase); ODC05328.1 (acetoacetate--CoA ligase); ODC03827.1 (Non-ribosomal peptide synthetase); acsA (acetate--CoA ligase); ODC05406.1 (acyl-CoA dehydrogenase); ODC04092.1 (acyl-CoA dehydrogenase); ODC05407.1 (acyl-CoA dehydrogenase); ODC04098.1 (AMP-binding protein); ODC04099.1 (acetyl-CoA acetyltransferase); ODC04498.1 (Long-chain fatty acid--CoA ligase); ODC04566.1 (Aldehyde dehydrogenase); ODC04868.1 (acetyl-CoA acetyltransferase); glcB (Malate synthase G)
